A KEGG organism pathway
Organism: Devosia oryziradicis (Prokaryotes > Bacteria > Alphaproteobacteria > Devosia)
Genes are placed on KEGG's reference pathway by orthology. The organism may not use every step.

## Genes
  JI749_04860: 16S ribosomal RNA [K01977]
  JI749_04875: 23S ribosomal RNA [K01980]
  rrf (JI749_04880): 5S ribosomal RNA [K01985]
  rpsA (JI749_01675): 30S ribosomal protein S1 [K02945]
  rpsB (JI749_11130): 30S ribosomal protein S2 [K02967]
  rpsC (JI749_10790): 30S ribosomal protein S3 [K02982]
  rpsD (JI749_09965): 30S ribosomal protein S4 [K02986]
  rpsE (JI749_10845): 30S ribosomal protein S5 [K02988]
  rpsF (JI749_14155): 30S ribosomal protein S6 [K02990]
  rpsG (JI749_10740): 30S ribosomal protein S7 [K02992]
  rpsH (JI749_10830): 30S ribosomal protein S8 [K02994]
  rpsI (JI749_13230): 30S ribosomal protein S9 [K02996]
  rpsJ (JI749_10755): 30S ribosomal protein S10 [K02946]
  rpsK (JI749_10875): 30S ribosomal protein S11 [K02948]
  JI749_10735: 30S ribosomal protein S12 [K02950]
  rpsM (JI749_10870): 30S ribosomal protein S13 [K02952]
  rpsN (JI749_10825): 30S ribosomal protein S14 [K02954]
  rpsO (JI749_02445): 30S ribosomal protein S15 [K02956]
  rpsP (JI749_03310): 30S ribosomal protein S16 [K02959]
  rpsQ (JI749_10805): 30S ribosomal protein S17 [K02961]
  JI749_14160: 30S ribosomal protein S18 [K02963]
  rpsS (JI749_10780): 30S ribosomal protein S19 [K02965]
  rpsT (JI749_02030): 30S ribosomal protein S20 [K02968]
  JI749_05870: 30S ribosomal protein S21 [K02970]
  rplA (JI749_10695): 50S ribosomal protein L1 [K02863]
  rplB (JI749_10775): 50S ribosomal protein L2 [K02886]
  rplC (JI749_10760): 50S ribosomal protein L3 [K02906]
  rplD (JI749_10765): 50S ribosomal protein L4 [K02926]
  rplE (JI749_10820): 50S ribosomal protein L5 [K02931]
  rplF (JI749_10835): 50S ribosomal protein L6 [K02933]
  rplI (JI749_14165): 50S ribosomal protein L9 [K02939]
  rplJ (JI749_10700): 50S ribosomal protein L10 [K02864]
  rplK (JI749_10690): 50S ribosomal protein L11 [K02867]
  rplL (JI749_10705): 50S ribosomal protein L7/L12 [K02935]
  rplM (JI749_13235): 50S ribosomal protein L13 [K02871]
  rplN (JI749_10810): 50S ribosomal protein L14 [K02874]
  JI749_10855: 50S ribosomal protein L15 [K02876]
  rplP (JI749_10795): 50S ribosomal protein L16 [K02878]
  rplQ (JI749_10885): 50S ribosomal protein L17 [K02879]
  rplR (JI749_10840): 50S ribosomal protein L18 [K02881]
  rplS (JI749_02960): 50S ribosomal protein L19 [K02884]
  rplT (JI749_01535): 50S ribosomal protein L20 [K02887]
  rplU (JI749_03620): 50S ribosomal protein L21 [K02888]
  rplV (JI749_10785): 50S ribosomal protein L22 [K02890]
  JI749_10770: 50S ribosomal protein L23 [K02892]
  rplX (JI749_10815): 50S ribosomal protein L24 [K02895]
  JI749_07670: 50S ribosomal protein L25/general stress protein Ctc [K02897]
  rpmA (JI749_03615): 50S ribosomal protein L27 [K02899]
  rpmB (JI749_04660): 50S ribosomal protein L28 [K02902]
  rpmC (JI749_10800): 50S ribosomal protein L29 [K02904]
  rpmD (JI749_10850): 50S ribosomal protein L30 [K02907]
  rpmE (JI749_05945): 50S ribosomal protein L31 [K02909]
  JI749_04315: 50S ribosomal protein L32 [K02911]
  rpmG (JI749_11790): 50S ribosomal protein L33 [K02913]
  rpmH (JI749_00455): 50S ribosomal protein L34 [K02914]
  rpmI (JI749_01540): 50S ribosomal protein L35 [K02916]
  ykgO (JI749_05480): type B 50S ribosomal protein L36 [K02919]

Name of this pathway: Ribosome - Devosia oryziradicis
KEGG pathway doy03010
Class: Genetic Information Processing > Translation
